Organism: Solanum lycopersicum
Source: PlantRegMap
Method: promoter scan with the factor's binding motif, no further support

Genes with the motif in their promoter (1254):
ABCG9 ARF12 ARF17 BCCP1 C5-SD cel5 CMT2 CycA3 eIF-5A3 ERF-A4 ERF-B4 ERF-D2 ERF-J1 ERF36 ERF7 EZ2 GAPC2 GH3-3 GR1 HsfA1a Hsp90-1 krp4 LAX1 LHA4 Lyk13
MAPK14 MKS2c mMDH2 MTS1 MYC2 ODC opr3 PT3 pyrB Rmc sbt4d SERK3A SIZ1 Solyc00g007340.1 Solyc00g008070.1 Solyc00g008270.1 Solyc00g009770.1 Solyc00g009790.1 Solyc00g010420.1 Solyc00g011130.1 Solyc00g012090.1 Solyc00g012440.1 Solyc00g012700.1 Solyc00g013320.1 Solyc00g014800.1
Solyc00g014850.1 Solyc00g015610.1 Solyc00g015720.1 Solyc00g016480.1 Solyc00g016790.1 Solyc00g017230.1 Solyc00g017900.1 Solyc00g019620.1 Solyc00g019750.1 Solyc00g020980.1 Solyc00g024050.1 Solyc00g024670.1 Solyc00g025540.1 Solyc00g026860.1 Solyc00g026900.1 Solyc00g027770.2 Solyc00g027970.1 Solyc00g028090.1 Solyc00g028520.1 Solyc00g028530.1 Solyc00g028540.1 Solyc00g028550.1 Solyc00g028560.1 Solyc00g030210.1 Solyc00g031030.1
Solyc00g031040.1 Solyc00g031050.1 Solyc00g031060.1 Solyc00g031360.1 Solyc00g031370.1 Solyc00g031390.1 Solyc00g031490.1 Solyc00g031710.1 Solyc00g033890.1 Solyc00g034000.1 Solyc00g036760.1 Solyc00g041190.1 Solyc00g041220.1 Solyc00g042120.1 Solyc00g042130.1 Solyc00g050020.1 Solyc00g055940.1 Solyc00g055950.1 Solyc00g055960.1 Solyc00g058280.1 Solyc00g063510.1 Solyc00g065610.1 Solyc00g067470.1 Solyc00g074830.1 Solyc00g082550.1
Solyc00g088090.1 Solyc00g088190.1 Solyc00g088200.1 Solyc00g090120.1 Solyc00g090130.1 Solyc00g090630.1 Solyc00g090650.1 Solyc00g092880.1 Solyc00g092890.1 Solyc00g094010.1 Solyc00g099460.1 Solyc00g099470.1 Solyc00g099570.1 Solyc00g104200.1 Solyc00g104310.1 Solyc00g104320.1 Solyc00g104330.1 Solyc00g104730.1 Solyc00g109850.1 Solyc00g110060.1 Solyc00g110070.1 Solyc00g112490.1 Solyc00g113730.1 Solyc00g113740.1 Solyc00g120120.1
Solyc00g121230.1 Solyc00g123030.1 Solyc00g124840.1 Solyc00g124850.1 Solyc00g125260.1 Solyc00g126420.1 Solyc00g126430.1 Solyc00g126440.1 Solyc00g127540.1 Solyc00g127550.1 Solyc00g130190.1 Solyc00g133710.1 Solyc00g134830.1 Solyc00g134840.1 Solyc00g135050.1 Solyc00g135060.1 Solyc00g181240.1 Solyc00g181250.2 Solyc00g184350.2 Solyc00g185850.1 Solyc00g186050.1 Solyc00g254110.1 Solyc00g286030.1 Solyc00g323130.2 Solyc01g005480.2
Solyc01g005840.2 Solyc01g006000.2 Solyc01g006200.2 Solyc01g006680.2 Solyc01g006700.2 Solyc01g006910.2 Solyc01g007180.2 Solyc01g007880.2 Solyc01g008090.2 Solyc01g008100.2 Solyc01g008170.2 Solyc01g008260.2 Solyc01g008310.2 Solyc01g008340.2 Solyc01g008520.2 Solyc01g008680.2 Solyc01g008810.2 Solyc01g008870.1 Solyc01g009120.2 Solyc01g009510.1 Solyc01g009910.1 Solyc01g010190.2 Solyc01g010470.2 Solyc01g010540.2 Solyc01g010610.1
Solyc01g010980.1 Solyc01g014420.1 Solyc01g014600.1 Solyc01g014910.1 Solyc01g016770.1 Solyc01g017560.1 Solyc01g017950.1 Solyc01g018010.1 Solyc01g020110.1 Solyc01g020330.2 Solyc01g044520.1 Solyc01g056640.1 Solyc01g057800.1 Solyc01g058660.1 Solyc01g060380.1 Solyc01g065710.2 Solyc01g065990.1 Solyc01g066050.2 Solyc01g066500.1 Solyc01g066910.2 Solyc01g067380.2 Solyc01g067650.1 Solyc01g068320.1 Solyc01g068370.2 Solyc01g068500.2
Solyc01g068640.2 Solyc01g080600.2 Solyc01g080630.1 Solyc01g081000.2 Solyc01g081080.1 Solyc01g081420.1 Solyc01g086650.2 Solyc01g086690.2 Solyc01g087460.1 Solyc01g087500.2 Solyc01g087600.2 Solyc01g087620.2 Solyc01g087930.1 Solyc01g089930.1 Solyc01g090010.1 Solyc01g090150.1 Solyc01g090220.2 Solyc01g090330.1 Solyc01g091550.2 Solyc01g091640.2 Solyc01g095710.2 Solyc01g095790.2 Solyc01g095800.2 Solyc01g096360.2 Solyc01g096580.2
Solyc01g096590.2 Solyc01g096980.1 Solyc01g097320.2 Solyc01g097640.2 Solyc01g097740.2 Solyc01g097890.2 Solyc01g098130.2 Solyc01g098220.1 Solyc01g098480.1 Solyc01g098750.2 Solyc01g098870.2 Solyc01g098880.2 Solyc01g099430.2 Solyc01g100540.2 Solyc01g100620.1 Solyc01g103080.2 Solyc01g103290.2 Solyc01g103640.2 Solyc01g104280.2 Solyc01g104520.1 Solyc01g104530.2 Solyc01g104610.1 Solyc01g104880.2 Solyc01g105290.2 Solyc01g105380.1
Solyc01g105520.2 Solyc01g105850.2 Solyc01g105900.2 Solyc01g106040.2 Solyc01g106330.2 Solyc01g106340.2 Solyc01g107610.2 Solyc01g107740.2 Solyc01g107960.2 Solyc01g108090.1 Solyc01g108410.1 Solyc01g108450.2 Solyc01g108470.1 Solyc01g108920.2 Solyc01g109070.2 Solyc01g109360.2 Solyc01g110200.1 Solyc01g110210.1 Solyc01g110230.1 Solyc01g110250.1 Solyc01g110260.1 Solyc01g110490.2 Solyc01g111680.2 Solyc01g111890.2 Solyc01g113500.1
Solyc02g005190.1 Solyc02g014460.2 Solyc02g021170.1 Solyc02g021570.1 Solyc02g023930.1 Solyc02g030080.2 Solyc02g032050.1 Solyc02g032210.1 Solyc02g033050.1 Solyc02g043940.1 Solyc02g049090.1 Solyc02g049100.1 Solyc02g049110.1 Solyc02g050300.1 Solyc02g055390.1 Solyc02g060580.1 Solyc02g060590.1 Solyc02g060600.1 Solyc02g061610.1 Solyc02g061640.1 Solyc02g061680.1 Solyc02g062160.1 Solyc02g063100.1 Solyc02g064590.1 Solyc02g064610.2
Solyc02g064650.2 Solyc02g065220.2 Solyc02g065390.1 Solyc02g065460.1 Solyc02g067140.1 Solyc02g067520.2 Solyc02g068150.2 Solyc02g068340.2 Solyc02g068770.2 Solyc02g069270.2 Solyc02g070470.1 Solyc02g070630.2 Solyc02g070650.2 Solyc02g070710.1 Solyc02g071470.2 Solyc02g077300.1 Solyc02g077310.2 Solyc02g077830.1 Solyc02g077930.1 Solyc02g077940.1 Solyc02g078310.1 Solyc02g078760.1 Solyc02g079820.2 Solyc02g080680.1 Solyc02g081640.2
Solyc02g082020.2 Solyc02g082130.1 Solyc02g082300.2 Solyc02g082340.2 Solyc02g082510.1 Solyc02g082810.2 Solyc02g083370.1 Solyc02g083780.1 Solyc02g084160.1 Solyc02g084480.1 Solyc02g084590.2 Solyc02g085130.2 Solyc02g085400.2 Solyc02g085550.1 Solyc02g085820.2 Solyc02g085930.2 Solyc02g085960.1 Solyc02g086230.1 Solyc02g086240.2 Solyc02g086250.2 Solyc02g086390.1 Solyc02g086510.2 Solyc02g087600.2 Solyc02g087610.1 Solyc02g088020.1
Solyc02g088540.2 Solyc02g088860.1 Solyc02g088890.1 Solyc02g089960.2 Solyc02g090000.2 Solyc02g090240.2 Solyc02g090250.2 Solyc02g090900.2 Solyc02g091640.2 Solyc02g092010.2 Solyc02g092220.1 Solyc02g092390.2 Solyc02g092400.1 Solyc02g092650.2 Solyc02g092780.1 Solyc02g092910.2 Solyc02g093260.1 Solyc02g093820.2 Solyc02g093900.2 Solyc02g093910.2 Solyc02g094190.2 Solyc02g094430.2 Solyc02g094690.1 Solyc02g094700.1 Solyc02g094770.1
Solyc03g005250.2 Solyc03g005330.1 Solyc03g005630.2 Solyc03g005750.2 Solyc03g005920.2 Solyc03g006510.2 Solyc03g006930.1 Solyc03g007600.2 Solyc03g013420.1 Solyc03g013510.1 Solyc03g019660.2 Solyc03g025740.2 Solyc03g033280.1 Solyc03g033290.1 Solyc03g033990.1 Solyc03g034080.2 Solyc03g043660.2 Solyc03g044220.1 Solyc03g044330.1 Solyc03g046480.1 Solyc03g058840.1 Solyc03g059040.1 Solyc03g059050.2 Solyc03g059130.1 Solyc03g062650.2
Solyc03g078250.1 Solyc03g080080.2 Solyc03g081200.1 Solyc03g082440.1 Solyc03g083050.2 Solyc03g083170.2 Solyc03g083540.2 Solyc03g083550.1 Solyc03g083640.1 Solyc03g083730.1 Solyc03g083940.1 Solyc03g083950.1 Solyc03g093150.1 Solyc03g093200.2 Solyc03g093590.1 Solyc03g093620.1 Solyc03g093810.1 Solyc03g094080.2 Solyc03g094140.1 Solyc03g094150.1 Solyc03g096010.1 Solyc03g096600.1 Solyc03g096760.1 Solyc03g096860.2 Solyc03g097080.2
Solyc03g097530.2 Solyc03g098090.1 Solyc03g098160.2 Solyc03g104790.1 Solyc03g110850.1 Solyc03g110950.1 Solyc03g111300.1 Solyc03g111460.1 Solyc03g111470.1 Solyc03g112250.1 Solyc03g112440.1 Solyc03g112490.1 Solyc03g112690.1 Solyc03g112740.1 Solyc03g113160.1 Solyc03g113740.2 Solyc03g113830.1 Solyc03g113920.2 Solyc03g114130.1 Solyc03g114660.1 Solyc03g114980.2 Solyc03g115950.2 Solyc03g116000.1 Solyc03g116180.1 Solyc03g116220.1
Solyc03g116630.2 Solyc03g117140.1 Solyc03g117220.1 Solyc03g117900.2 Solyc03g117930.2 Solyc03g118160.1 Solyc03g118390.2 Solyc03g118420.2 Solyc03g118700.2 Solyc03g119480.2 Solyc03g119600.1 Solyc03g119790.2 Solyc03g120420.2 Solyc03g121700.2 Solyc03g123510.1 Solyc03g123640.2 Solyc03g123820.1 Solyc03g123960.2 Solyc04g005180.2 Solyc04g005820.2 Solyc04g005830.2 Solyc04g007420.2 Solyc04g007470.2 Solyc04g007660.1 Solyc04g008020.2
Solyc04g008300.1 Solyc04g008450.2 Solyc04g008980.2 Solyc04g009170.1 Solyc04g009470.2 Solyc04g009580.2 Solyc04g009720.1 Solyc04g009870.1 Solyc04g010230.2 Solyc04g010240.2 Solyc04g014230.1 Solyc04g014250.2 Solyc04g014850.2 Solyc04g015140.1 Solyc04g016500.1 Solyc04g016520.2 Solyc04g017660.1 Solyc04g018050.1 Solyc04g024520.2 Solyc04g024750.1 Solyc04g024770.1 Solyc04g024800.1 Solyc04g024810.1 Solyc04g024820.1 Solyc04g024960.1
Solyc04g025100.1 Solyc04g025310.1 Solyc04g025620.1 Solyc04g025730.1 Solyc04g025950.1 Solyc04g026100.1 Solyc04g028450.1 Solyc04g028580.1 Solyc04g040050.1 Solyc04g045480.2 Solyc04g045490.1 Solyc04g050330.1 Solyc04g050340.1 Solyc04g050410.1 Solyc04g050420.1 Solyc04g050430.1 Solyc04g050760.2 Solyc04g050860.1 Solyc04g051540.2 Solyc04g051720.2 Solyc04g053140.1 Solyc04g054890.2 Solyc04g055160.2 Solyc04g055210.2 Solyc04g055220.1
Solyc04g056400.2 Solyc04g057930.2 Solyc04g063290.2 Solyc04g063400.1 Solyc04g064860.1 Solyc04g071250.1 Solyc04g072480.2 Solyc04g072520.1 Solyc04g074150.1 Solyc04g074250.1 Solyc04g074260.1 Solyc04g074450.1 Solyc04g074770.2 Solyc04g074910.2 Solyc04g076300.2 Solyc04g076390.2 Solyc04g076530.2 Solyc04g076900.1 Solyc04g076930.1 Solyc04g077060.2 Solyc04g077300.2 Solyc04g079810.1 Solyc04g079860.1 Solyc04g080470.2 Solyc04g080680.2
Solyc04g080700.2 Solyc04g081080.1 Solyc04g081140.1 Solyc04g081350.2 Solyc04g081810.2 Solyc04g082130.2 Solyc04g082380.2 Solyc04g082470.1 Solyc04g082690.1 Solyc05g005730.2 Solyc05g005860.1 Solyc05g006030.2 Solyc05g006430.1 Solyc05g006550.2 Solyc05g007310.1 Solyc05g007740.1 Solyc05g008190.2 Solyc05g008320.1 Solyc05g008540.2 Solyc05g008570.1 Solyc05g008740.1 Solyc05g008780.2 Solyc05g009820.2 Solyc05g009890.1 Solyc05g010360.1
Solyc05g010530.2 Solyc05g012360.2 Solyc05g012580.1 Solyc05g013020.1 Solyc05g013050.2 Solyc05g014160.2 Solyc05g014620.1 Solyc05g015250.2 Solyc05g015900.2 Solyc05g015970.1 Solyc05g017740.1 Solyc05g017810.1 Solyc05g018060.1 Solyc05g018320.2 Solyc05g018580.1 Solyc05g018630.1 Solyc05g018870.1 Solyc05g021460.1 Solyc05g023620.1 Solyc05g025620.1 Solyc05g025900.2 Solyc05g026280.1 Solyc05g032820.1 Solyc05g032830.1 Solyc05g041530.2
Solyc05g041740.1 Solyc05g042060.1 Solyc05g044450.1 Solyc05g044550.1 Solyc05g046080.1 Solyc05g046220.1 Solyc05g046270.2 Solyc05g047390.1 Solyc05g050460.1 Solyc05g050480.1 Solyc05g051000.2 Solyc05g051150.1 Solyc05g051340.1 Solyc05g052090.1 Solyc05g052590.1 Solyc05g053300.2 Solyc05g054120.1 Solyc05g054690.2 Solyc05g054810.2 Solyc05g054870.2 Solyc05g055000.2 Solyc05g055160.2 Solyc05g055350.2 Solyc05g055880.2 Solyc05g055990.2
Solyc05g056350.2 Solyc06g005000.2 Solyc06g005080.2 Solyc06g005270.1 Solyc06g007610.2 Solyc06g008120.1 Solyc06g008520.2 Solyc06g009370.2 Solyc06g009440.1 Solyc06g009490.2 Solyc06g009520.2 Solyc06g010050.1 Solyc06g016660.2 Solyc06g017860.1 Solyc06g019180.1 Solyc06g019190.1 Solyc06g019200.2 Solyc06g024280.1 Solyc06g024290.1 Solyc06g033800.1 Solyc06g033810.1 Solyc06g035790.2 Solyc06g035840.1 Solyc06g036170.1 Solyc06g036380.1
Solyc06g036650.1 Solyc06g048450.2 Solyc06g048620.2 Solyc06g048720.1 Solyc06g048770.2 Solyc06g048800.1 Solyc06g050460.1 Solyc06g050680.1 Solyc06g050810.2 Solyc06g051050.1 Solyc06g051590.1 Solyc06g051990.2 Solyc06g052090.1 Solyc06g052100.1 Solyc06g052130.1 Solyc06g052140.1 Solyc06g053340.2 Solyc06g054080.2 Solyc06g054150.1 Solyc06g054160.1 Solyc06g054180.1 Solyc06g054370.1 Solyc06g060380.2 Solyc06g060430.1 Solyc06g060440.1
Solyc06g060780.2 Solyc06g060790.1 Solyc06g060880.2 Solyc06g060990.2 Solyc06g061130.2 Solyc06g062680.1 Solyc06g062990.1 Solyc06g063080.1 Solyc06g064550.2 Solyc06g065600.1 Solyc06g065890.1 Solyc06g066050.2 Solyc06g066140.1 Solyc06g066300.1 Solyc06g068270.2 Solyc06g068350.1 Solyc06g068430.2 Solyc06g068840.2 Solyc06g068920.2 Solyc06g069250.1 Solyc06g069380.2 Solyc06g069860.2 Solyc06g071530.2 Solyc06g071630.1 Solyc06g071720.1
Solyc06g072040.1 Solyc06g072740.1 Solyc06g072990.1 Solyc06g073160.2 Solyc06g074170.2 Solyc06g074400.2 Solyc06g074530.1 Solyc06g074750.1 Solyc06g074800.1 Solyc06g074890.1 Solyc06g074900.1 Solyc06g075790.2 Solyc06g075900.1 Solyc06g076050.2 Solyc06g076620.2 Solyc06g076810.1 Solyc06g076850.2 Solyc06g082100.2 Solyc06g082160.2 Solyc06g082390.2 Solyc06g082400.1 Solyc06g082620.1 Solyc06g082790.1 Solyc06g082870.2 Solyc06g083140.2
Solyc06g083870.2 Solyc07g005070.1 Solyc07g005120.2 Solyc07g006630.2 Solyc07g007210.2 Solyc07g007590.1 Solyc07g007700.1 Solyc07g007850.2 Solyc07g008000.2 Solyc07g008370.2 Solyc07g008510.1 Solyc07g008650.2 Solyc07g008860.2 Solyc07g008880.2 Solyc07g014590.2 Solyc07g014650.2 Solyc07g017400.2 Solyc07g018110.1 Solyc07g020780.1 Solyc07g021320.2 Solyc07g021680.1 Solyc07g022880.2 Solyc07g026600.1 Solyc07g032400.1 Solyc07g032500.1
Solyc07g032560.1 Solyc07g032600.1 Solyc07g039220.1 Solyc07g039300.1 Solyc07g039610.1 Solyc07g041490.1 Solyc07g042290.1 Solyc07g042460.1 Solyc07g043280.1 Solyc07g045050.2 Solyc07g045070.2 Solyc07g045490.1 Solyc07g047670.2 Solyc07g047910.1 Solyc07g049620.1 Solyc07g049680.2 Solyc07g051880.1 Solyc07g052150.2 Solyc07g052710.1 Solyc07g052940.2 Solyc07g052950.2 Solyc07g054540.2 Solyc07g055010.2 Solyc07g055100.2 Solyc07g055560.2
Solyc07g055760.1 Solyc07g056530.2 Solyc07g056640.1 Solyc07g062050.2 Solyc07g062200.1 Solyc07g063170.1 Solyc07g063310.2 Solyc07g063920.2 Solyc07g064300.2 Solyc07g064350.1 Solyc07g064560.2 Solyc07g064700.2 Solyc07g065230.1 Solyc07g065280.2 Solyc07g065480.2 Solyc07g065590.2 Solyc07g065880.2 Solyc07g066070.2 Solyc07g066210.2 Solyc07g066380.2 Solyc08g005190.2 Solyc08g005300.1 Solyc08g005320.2 Solyc08g005570.2 Solyc08g005690.1
Solyc08g006250.1 Solyc08g006410.2 Solyc08g006670.2 Solyc08g006700.2 Solyc08g007200.2 Solyc08g007780.2 Solyc08g008160.2 Solyc08g008170.2 Solyc08g008190.2 Solyc08g013990.2 Solyc08g014300.2 Solyc08g015940.2 Solyc08g016790.1 Solyc08g022220.1 Solyc08g023350.1 Solyc08g028660.1 Solyc08g028820.1 Solyc08g029010.1 Solyc08g029190.2 Solyc08g036580.1 Solyc08g041920.1 Solyc08g042010.2 Solyc08g042050.2 Solyc08g042090.1 Solyc08g043150.1
Solyc08g044520.1 Solyc08g047890.1 Solyc08g048010.1 Solyc08g048030.1 Solyc08g048320.1 Solyc08g059760.2 Solyc08g061150.1 Solyc08g061960.2 Solyc08g062200.1 Solyc08g062540.1 Solyc08g062560.2 Solyc08g065130.1 Solyc08g065280.1 Solyc08g065290.1 Solyc08g065960.1 Solyc08g065990.2 Solyc08g066530.2 Solyc08g066550.2 Solyc08g066620.2 Solyc08g066830.1 Solyc08g067280.1 Solyc08g067650.1 Solyc08g067660.2 Solyc08g067790.2 Solyc08g068260.1
Solyc08g068760.1 Solyc08g074310.1 Solyc08g074660.1 Solyc08g074790.2 Solyc08g075090.2 Solyc08g075110.1 Solyc08g075780.2 Solyc08g076030.2 Solyc08g076180.2 Solyc08g077370.2 Solyc08g077610.1 Solyc08g077750.2 Solyc08g078150.1 Solyc08g078310.2 Solyc08g078630.2 Solyc08g079000.2 Solyc08g079010.1 Solyc08g080520.2 Solyc08g080850.2 Solyc08g080880.1 Solyc08g081040.2 Solyc08g081600.1 Solyc08g082090.1 Solyc08g082350.2 Solyc08g082410.2
Solyc08g082640.2 Solyc09g005160.1 Solyc09g005760.2 Solyc09g005870.1 Solyc09g005920.2 Solyc09g007090.2 Solyc09g007330.2 Solyc09g007380.2 Solyc09g007410.2 Solyc09g007540.2 Solyc09g007950.1 Solyc09g008300.2 Solyc09g008620.1 Solyc09g008980.1 Solyc09g009220.2 Solyc09g009230.1 Solyc09g009270.1 Solyc09g009410.2 Solyc09g009650.2 Solyc09g009760.1 Solyc09g010450.1 Solyc09g010500.2 Solyc09g011030.2 Solyc09g011350.1 Solyc09g011670.2
Solyc09g011780.2 Solyc09g014210.1 Solyc09g014360.1 Solyc09g014370.2 Solyc09g014600.1 Solyc09g015130.2 Solyc09g015710.1 Solyc09g018000.1 Solyc09g018100.1 Solyc09g018130.1 Solyc09g018140.1 Solyc09g018280.1 Solyc09g018300.1 Solyc09g018320.1 Solyc09g018470.1 Solyc09g018550.1 Solyc09g018930.1 Solyc09g030430.1 Solyc09g031940.1 Solyc09g038190.1 Solyc09g042340.1 Solyc09g042740.2 Solyc09g047850.1 Solyc09g055180.2 Solyc09g055410.1
Solyc09g055510.1 Solyc09g055520.1 Solyc09g055970.1 Solyc09g056250.1 Solyc09g057750.1 Solyc09g057890.1 Solyc09g059420.1 Solyc09g059460.2 Solyc09g059790.1 Solyc09g060120.1 Solyc09g060180.1 Solyc09g061250.2 Solyc09g061350.1 Solyc09g061510.1 Solyc09g061720.2 Solyc09g064260.1 Solyc09g064420.2 Solyc09g064870.2 Solyc09g064950.1 Solyc09g065320.1 Solyc09g065330.2 Solyc09g065540.2 Solyc09g065630.2 Solyc09g065970.1 Solyc09g072520.1
Solyc09g074070.1 Solyc09g074340.2 Solyc09g074980.2 Solyc09g075290.2 Solyc09g075770.1 Solyc09g075810.2 Solyc09g076040.2 Solyc09g082870.1 Solyc09g083090.2 Solyc09g083370.2 Solyc09g089940.1 Solyc09g090830.2 Solyc09g090940.2 Solyc09g091400.2 Solyc09g091620.1 Solyc09g092040.2 Solyc09g092080.2 Solyc09g092100.2 Solyc09g092230.2 Solyc09g092360.2 Solyc09g097980.2 Solyc09g098250.2 Solyc09g098340.2 Solyc09g098350.2 Solyc10g005230.2
Solyc10g005490.2 Solyc10g005520.2 Solyc10g005970.1 Solyc10g006210.1 Solyc10g006330.2 Solyc10g006380.1 Solyc10g007130.2 Solyc10g007160.1 Solyc10g007170.1 Solyc10g007380.1 Solyc10g007390.2 Solyc10g007490.1 Solyc10g007700.2 Solyc10g008100.2 Solyc10g008370.2 Solyc10g008380.2 Solyc10g008660.1 Solyc10g008850.1 Solyc10g009120.1 Solyc10g009160.2 Solyc10g009230.1 Solyc10g012000.1 Solyc10g012420.2 Solyc10g017490.1 Solyc10g018090.1
Solyc10g018100.1 Solyc10g018280.1 Solyc10g018290.1 Solyc10g018330.1 Solyc10g018510.1 Solyc10g018600.1 Solyc10g019250.1 Solyc10g036600.1 Solyc10g036610.1 Solyc10g036760.1 Solyc10g039260.1 Solyc10g044580.1 Solyc10g044960.1 Solyc10g044980.1 Solyc10g046880.1 Solyc10g047360.1 Solyc10g047650.1 Solyc10g047750.1 Solyc10g049680.1 Solyc10g050220.1 Solyc10g050670.1 Solyc10g050920.1 Solyc10g052880.1 Solyc10g053970.1 Solyc10g054200.1
Solyc10g054230.1 Solyc10g055690.1 Solyc10g055780.1 Solyc10g062010.1 Solyc10g062120.1 Solyc10g074390.1 Solyc10g074490.1 Solyc10g074800.1 Solyc10g074900.1 Solyc10g075080.1 Solyc10g076240.1 Solyc10g076730.1 Solyc10g076870.1 Solyc10g078280.2 Solyc10g078290.1 Solyc10g078620.1 Solyc10g078640.1 Solyc10g078730.1 Solyc10g078850.1 Solyc10g078950.1 Solyc10g079000.1 Solyc10g079010.1 Solyc10g079290.1 Solyc10g079390.1 Solyc10g079880.1
Solyc10g080020.1 Solyc10g081000.1 Solyc10g081350.1 Solyc10g083140.1 Solyc10g083800.1 Solyc10g084220.1 Solyc10g084530.1 Solyc10g084590.2 Solyc10g085220.1 Solyc10g085290.1 Solyc10g085300.1 Solyc10g085400.1 Solyc10g085440.1 Solyc10g085450.1 Solyc10g085490.1 Solyc10g085610.1 Solyc10g085930.1 Solyc10g086080.1 Solyc10g086240.1 Solyc11g005100.1 Solyc11g005210.1 Solyc11g005250.1 Solyc11g005300.1 Solyc11g005310.1 Solyc11g005380.1
Solyc11g005490.1 Solyc11g005970.1 Solyc11g006220.1 Solyc11g006790.1 Solyc11g006970.1 Solyc11g007360.1 Solyc11g007930.1 Solyc11g007950.1 Solyc11g008460.1 Solyc11g008710.1 Solyc11g008760.1 Solyc11g008940.1 Solyc11g010160.1 Solyc11g010310.1 Solyc11g010440.1 Solyc11g010630.2 Solyc11g010840.1 Solyc11g010940.1 Solyc11g011980.1 Solyc11g012090.1 Solyc11g012100.1 Solyc11g012330.1 Solyc11g012400.1 Solyc11g012700.1 Solyc11g013000.1
Solyc11g013020.1 Solyc11g013030.1 Solyc11g017020.1 Solyc11g017190.1 Solyc11g017250.1 Solyc11g019920.1 Solyc11g019970.1 Solyc11g020160.1 Solyc11g022390.1 Solyc11g022600.1 Solyc11g027650.1 Solyc11g027660.1 Solyc11g027690.1 Solyc11g027710.1 Solyc11g028180.1 Solyc11g028200.1 Solyc11g028250.1 Solyc11g030580.1 Solyc11g033280.1 Solyc11g039960.1 Solyc11g042480.1 Solyc11g044520.1 Solyc11g045120.1 Solyc11g045410.1 Solyc11g050800.1
Solyc11g050940.1 Solyc11g051180.1 Solyc11g051220.1 Solyc11g062330.1 Solyc11g062440.1 Solyc11g065160.1 Solyc11g065190.1 Solyc11g065370.1 Solyc11g065570.1 Solyc11g065620.1 Solyc11g065840.1 Solyc11g065930.1 Solyc11g065960.1 Solyc11g066060.1 Solyc11g066260.1 Solyc11g066490.1 Solyc11g068670.1 Solyc11g068700.1 Solyc11g068710.1 Solyc11g069340.1 Solyc11g069350.1 Solyc11g069600.1 Solyc11g069870.1 Solyc11g070180.1 Solyc11g071580.1
Solyc11g071780.1 Solyc11g072070.1 Solyc11g072390.1 Solyc11g072400.1 Solyc11g072740.1 Solyc12g005010.1 Solyc12g005420.1 Solyc12g005830.1 Solyc12g005860.1 Solyc12g005900.1 Solyc12g006110.1 Solyc12g006270.1 Solyc12g006300.1 Solyc12g006320.1 Solyc12g007180.1 Solyc12g007280.1 Solyc12g008440.1 Solyc12g008570.1 Solyc12g009040.1 Solyc12g009530.1 Solyc12g010240.1 Solyc12g010310.1 Solyc12g010370.1 Solyc12g010590.1 Solyc12g010760.1
Solyc12g011180.1 Solyc12g011190.1 Solyc12g011470.1 Solyc12g013500.1 Solyc12g013860.1 Solyc12g014110.1 Solyc12g014260.1 Solyc12g015930.1 Solyc12g016190.1 Solyc12g016220.1 Solyc12g017410.1 Solyc12g019480.1 Solyc12g019730.1 Solyc12g027840.1 Solyc12g033120.1 Solyc12g035240.1 Solyc12g035610.1 Solyc12g036270.1 Solyc12g036830.1 Solyc12g036850.1 Solyc12g038060.1 Solyc12g038400.1 Solyc12g038450.1 Solyc12g038770.1 Solyc12g042200.1
Solyc12g042610.1 Solyc12g042980.1 Solyc12g043100.1 Solyc12g044380.1 Solyc12g044770.1 Solyc12g049230.1 Solyc12g049540.1 Solyc12g049610.1 Solyc12g049630.1 Solyc12g049640.1 Solyc12g055850.1 Solyc12g056650.1 Solyc12g057150.1 Solyc12g062290.1 Solyc12g062660.1 Solyc12g062980.1 Solyc12g077610.1 Solyc12g088090.1 Solyc12g088800.1 Solyc12g088810.1 Solyc12g088940.1 Solyc12g089010.1 Solyc12g089100.1 Solyc12g094580.1 Solyc12g094630.1
Solyc12g094690.1 Solyc12g095920.1 Solyc12g095960.1 Solyc12g095980.1 Solyc12g096070.1 Solyc12g096120.1 Solyc12g096430.1 Solyc12g096700.1 Solyc12g098230.1 Solyc12g098240.1 Solyc12g098250.1 Solyc12g098260.1 Solyc12g098270.1 Solyc12g098290.1 Solyc12g098300.1 Solyc12g098830.1 Solyc12g098950.1 Solyc12g099330.1 Solyc12g099360.1 Solyc12g099400.1 Solyc12g099420.1 Solyc12g099460.1 SRK2C sumo TCP20
TFAM1 TOP6A VPE2 Xpo1

Regulon: ERF-F8 targets
Transcription factor gene: Solyc01g067540.1
Product: ethylene response factor F.8
